MapMan bin: RNA biosynthesis > RNA polymerase II-dependent transcription > transcription co-activation > SAGA complex > HAT histone acetyltransferase module > component ADA2
Species: Saccharum spontaneum
Database: MapMan bin assignment (PLAZA 5.0)
Identifier: 15.3.4.3.1.2
Parent bin: RNA biosynthesis > RNA polymerase II-dependent transcription > transcription co-activation > SAGA complex > HAT histone acetyltransferase module

Genes assigned to this bin (4):
Sspon.01G0053850-1P, Sspon.01G0053850-1C, Sspon.01G0049250-1B, Sspon.01G0053850-2D
